Metabolic network seed_Seed107806_1 of Buchnera aphidicola subsp. Acyrthosiphon pisum (strain APS) (Acyrthosiphon pisum symbiotic bacterium): one group of reactions.

- glutamate racemase (rxn00193): D-glutamate <=> L-glutamate [cytoplasm]. Genes: peg.528
- D-Ribulose-5-phosphate 3-epimerase (rxn01116): D-ribulose 5-phosphate <=> D-xylulose 5-phosphate [cytoplasm]. Genes: peg.512
- ADP-D-glycero-D-manno-heptose 6-epimerase (rxn03511): ADP-D-glycero-beta-D-manno-heptose <=> ADP-L-glycero-beta-D-manno-heptose [cytoplasm]
- dTDP-4-dehydro-6-deoxy-D-glucose 3,5-epimerase (rxn02000): dTDP-4-dehydro-beta-L-rhamnose <=> dTDP-4-dehydro-6-deoxy-alpha-D-glucose [cytoplasm]
- alanine racemase (rxn00283): D-alanine <=> L-alanine [cytoplasm]
- LL-2,6-Diaminoheptanedioate 2-epimerase (rxn01974): meso-2,6-diaminopimelate <=> (2S,6S)-2,6-diaminopimelate [cytoplasm]. Genes: peg.560

Group: Isomerases: racemases and epimerases (EC 5.1)
